NAA10: predicted functional interactions
Reactome functional interaction network. Organism: Homo sapiens.

- NAA10 has a predicted functional interaction (classifier score) with NAA11 (0.97), NAA15 (0.99), NAA16 (0.99), NAA50 (0.97).